D-Amino acid metabolism - Cognatishimia activa
KEGG pathway cact00470
Organism: Cognatishimia activa (Prokaryotes > Bacteria > Alphaproteobacteria > Cognatishimia)
Derived from the reference map by orthology, which does not show that the pathway is active here.
Only part of this genome's gene assignments is listed here.
Class: Metabolism > Metabolism of other amino acids

Reactions
D-Ornithine <=> 5-Amino-2-oxopentanoic acid. D-Ornithine + 2-Oxo acid <=> 5-Amino-2-oxopentanoic acid + D-Amino acid (R02459, EC 2.6.1.21). Catalysed by D-alanine transaminase: HZ995_04360.
D-Arginine <=> 5-Guanidino-2-oxopentanoate. D-Arginine + 2-Oxo acid <=> 5-Guanidino-2-oxopentanoate + D-Amino acid (R02924, EC 2.6.1.21). Catalysed by D-alanine transaminase: HZ995_04360.
L-Alanine <=> D-Alanine (R00401, EC 5.1.1.1). Catalysed by alanine racemase: alr (HZ995_13555).
D-Alanine <=> Pyruvate. D-Alanine + 2-Oxoglutarate <=> Pyruvate + D-Glutamate (R01148, EC 2.6.1.21). Catalysed by D-alanine transaminase: HZ995_04360.
D-Alanine <=> Pyruvate. D-Amino acid + Pyruvate <=> 2-Oxo acid + D-Alanine (R01344, EC 2.6.1.21). Catalysed by D-alanine transaminase: HZ995_04360.
D-Glutamine => D-Glutamate. D-Glutamine + H2O <=> D-Glutamate + Ammonia (R01579, EC 3.5.1.2). Catalysed by glutaminase: HZ995_11005; phosphoribosylformylglycinamidine synthase subunit PurQ / glutaminase: purQ (HZ995_14900).
N-Acetyl-D-glutamate <=> N-Acetyl-L-glutamate (R13097, EC 5.1.1.25). Catalysed by L-Ala-D/L-Glu epimerase / N-acetyl-D-glutamate racemase: HZ995_04365.
D-Phenylalanine <=> Phenylpyruvate. D-Phenylalanine + 2-Oxoglutarate <=> Phenylpyruvate + D-Glutamate (R01582, EC 2.6.1.21). Catalysed by D-alanine transaminase: HZ995_04360.
LL-2,6-Diaminoheptanedioate <=> meso-2,6-Diaminoheptanedioate (R02735, EC 5.1.1.7). Catalysed by diaminopimelate epimerase: HZ995_07940.
meso-2,6-Diaminoheptanedioate => L-Lysine. meso-2,6-Diaminoheptanedioate <=> L-Lysine + CO2 (R00451, EC 4.1.1.20). Catalysed by diaminopimelate decarboxylase: lysA (HZ995_03730).
D-Lysine => 6-Amino-2-oxohexanoate. D-Lysine + 2-Oxo acid <=> 6-Amino-2-oxohexanoate + D-Amino acid (R02851, EC 2.6.1.21). Catalysed by D-alanine transaminase: HZ995_04360.
